1348632.3 (emmamglass/ProbioticsAndWomensHealth): Propanoate metabolism
Organism: Pseudolactococcus plantarum NBRC 100936
4 reactions and 7 genes.
The model file names no subsystems; reactions are grouped by the subsystem or pathway that their identifiers have in BiGG, VMH, KEGG or MetaCyc, so a group may be only a fragment of its pathway.
Gene identifiers with a prefix, such as lrn:CMV25_07125, appear to be sequence matches in KEGG and can belong to other species.

1. 2-Hydroxybutyrate:NAD+ oxidoreductase, EC 1.1.1.27
   2-Hydroxybutyrate + NAD <=> 2-Oxobutyrate + NADH + H+  (cytosol)
   Genes: lrn:CMV25_07125 or lrn:CMV25_00145

2. 2-Oxobutanoate formate lyase, EC 2.3.1.-, 2.3.1.54
   CoA + 2-Oxobutyrate <=> Formate + Propionyl-CoA  (cytosol)
   Genes: lpk:LACPI_1736

3. PTAALT-RXN, EC 2.3.1.-, 2.3.1.222, 2.3.1.8
   Propionyl-CoA + Phosphate <=> CoA + Propionyl phosphate  (cytosol)
   Genes: lpk:LACPI_0981 or orh:Ornrh_2294

4. ATP:propanoate phosphotransferase, EC 2.7.2.1, 2.7.2.15
   Propionate + ATP <=> Propionyl phosphate + ADP  (cytosol)
   Genes: lpk:LACPI_1846 or achr:C2U31_11105